Multi-process regulation > phosphatidylinositol and inositol phosphate system > degradation > 5-phosphatase activities > type-IV inositol-polyphosphate 5-phosphatase
Eucalyptus grandis, MapMan bin assignment (PLAZA 5.0)

Identifier: 27.5.2.4.3
Parent bin: Multi-process regulation > phosphatidylinositol and inositol phosphate system > degradation > 5-phosphatase activities

Genes assigned to this bin (1):
- LOC104416004 (type IV inositol polyphosphate 5-phosphatase 11)
